Pathway: Degradation of flavonoids - Nocardiopsis eucommiae
KEGG pathway nec00946
Organism: Nocardiopsis eucommiae (Prokaryotes > Bacteria > Actinomycetota > Nocardiopsis)
The steps and any description are KEGG's general ones. This genome's genes are matched to them by orthology.
Class: Metabolism > Biosynthesis of other secondary metabolites

Reactions:
Daidzin => Daidzein. Daidzin + H2O <=> Daidzein + beta-D-Glucose (R13051, EC 3.2.1.21). Catalysed by beta-glucosidase: KGD82_15320, KGD82_18900.
Genistin => Genistein. Genistin + H2O <=> Genistein + beta-D-Glucose (R13052, EC 3.2.1.21). Catalysed by beta-glucosidase: KGD82_15320, KGD82_18900.
Isoquercitrin => Quercetin. Isoquercitrin + H2O <=> Quercetin + beta-D-Glucose (R13065, EC 3.2.1.21). Catalysed by beta-glucosidase: KGD82_15320, KGD82_18900.
Naringenin 7-O-beta-D-glucoside => Naringenin. Naringenin 7-O-beta-D-glucoside + H2O <=> Naringenin + beta-D-Glucose (R13081, EC 3.2.1.21). Catalysed by beta-glucosidase: KGD82_15320, KGD82_18900.
